Organism: Embleya hyalina. Proteins placed by automatic annotation (unreviewed entries).

Sub-pathway: malonate and urea from uracil
Step 2 of 3: barbiturase (EC 3.5.2.1). Genes: bar (EHYA_02724, A0A401YKC4)
  barbiturate + H2O = 3-oxo-3-ureidopropanoate [RHEA:18653]

Pathway: uracil degradation via oxidative pathway (pyrimidine metabolism) in Embleya hyalina.
